Glycerol degradation via glycerol kinase pathway in Halanaerobium hydrogeniformans

Class: Polyol metabolism. Proteins placed by automatic annotation (unreviewed entries).

Sub-pathway: sn-glycerol 3-phosphate from glycerol
Step 1 of 1: glycerol kinase (EC 2.7.1.30). Genes: glpK (Halsa_1154, E4RMQ5), glpK (Halsa_0009, E4RNH4)
  glycerol + ATP = sn-glycerol 3-phosphate + ADP + H(+) [RHEA:21644]
